# Glycolysis / Gluconeogenesis - Corynebacterium faecale
KEGG pathway cfac00010
Organism: Corynebacterium faecale (Prokaryotes > Bacteria > Actinomycetota > Corynebacterium)
The steps and any description are KEGG's general ones. This genome's genes are matched to them by orthology.
Class: Metabolism > Carbohydrate metabolism

Glycolysis (Embden-Meyerhof pathway), glucose => pyruvate (module M00001, complete in this genome)
1. alpha-D-Glucose => alpha-D-Glucose 6-phosphate. ATP + alpha-D-Glucose <=> ADP + alpha-D-Glucose 6-phosphate (R01786, EC 2.7.1.2). Catalysed by glucokinase: glkA (CFAEC_09455). Alternatively: Polyphosphate + alpha-D-Glucose <=> Polyphosphate + alpha-D-Glucose 6-phosphate (R02189, EC 2.7.1.63). Catalysed by polyphosphate glucokinase: ppgK (CFAEC_08095).
2. alpha-D-Glucose 6-phosphate <=> D-Fructose 6-phosphate (R13199, EC 5.3.1.9). Catalysed by glucose-6-phosphate isomerase: pgi (CFAEC_03790).
3. D-Fructose 6-phosphate => D-Fructose 1,6-bisphosphate. ATP + D-Fructose 6-phosphate <=> ADP + D-Fructose 1,6-bisphosphate (R00756, EC 2.7.1.11). Catalysed by ATP-dependent phosphofructokinase / diphosphate-dependent phosphofructokinase: pfkA (CFAEC_05985).
4. D-Fructose 1,6-bisphosphate <=> Glycerone phosphate + D-Glyceraldehyde 3-phosphate (R01068, EC 4.1.2.13). Catalysed by fructose-bisphosphate aldolase, class II: fba (CFAEC_12040).
5. Glycerone phosphate <=> D-Glyceraldehyde 3-phosphate. D-Glyceraldehyde 3-phosphate <=> Glycerone phosphate (R01015, EC 5.3.1.1). Catalysed by triosephosphate isomerase (TIM): tpiA (CFAEC_07575).
6. D-Glyceraldehyde 3-phosphate <=> 3-Phospho-D-glyceroyl phosphate. D-Glyceraldehyde 3-phosphate + Orthophosphate + NAD+ <=> 3-Phospho-D-glyceroyl phosphate + NADH + H+ (R01061, EC 1.2.1.12). Catalysed by glyceraldehyde 3-phosphate dehydrogenase (phosphorylating): gap1 (CFAEC_04160), gap2 (CFAEC_07585).
7. 3-Phospho-D-glyceroyl phosphate <=> 3-Phospho-D-glycerate. ATP + 3-Phospho-D-glycerate <=> ADP + 3-Phospho-D-glyceroyl phosphate (R01512, EC 2.7.2.3). Catalysed by phosphoglycerate kinase: pgk (CFAEC_07580).
8. 3-Phospho-D-glycerate <=> 2-Phospho-D-glycerate. 2-Phospho-D-glycerate <=> 3-Phospho-D-glycerate (R01518, EC 5.4.2.11). Catalysed by 2,3-bisphosphoglycerate-dependent phosphoglycerate mutase: gpmA (CFAEC_01660).
9. 2-Phospho-D-glycerate <=> Phosphoenolpyruvate. 2-Phospho-D-glycerate <=> Phosphoenolpyruvate + H2O (R00658, EC 4.2.1.11). Catalysed by enolase 1/2/3: eno (CFAEC_04325).
10. Phosphoenolpyruvate => Pyruvate. ATP + Pyruvate <=> ADP + Phosphoenolpyruvate (R00200, EC 2.7.1.40). Catalysed by pyruvate kinase: pyk1 (CFAEC_09030), pyk2 (CFAEC_12825).

Pyruvate oxidation, pyruvate => acetyl-CoA (module M00307, complete in this genome)
1. Pyruvate + Thiamin diphosphate => 2-(alpha-Hydroxyethyl)thiamine diphosphate. Pyruvate + Thiamin diphosphate <=> 2-(alpha-Hydroxyethyl)thiamine diphosphate + CO2 (R00014, EC 1.2.4.1). Catalysed by pyruvate dehydrogenase E1 component: aceE (CFAEC_09795).
2. 2-(alpha-Hydroxyethyl)thiamine diphosphate + Enzyme N6-(lipoyl)lysine <=> [Dihydrolipoyllysine-residue acetyltransferase] S-acetyldihydrolipoyllysine + Thiamin diphosphate (R03270, EC 1.2.4.1). Catalysed by pyruvate dehydrogenase E1 component: aceE.
3. [Dihydrolipoyllysine-residue acetyltransferase] S-acetyldihydrolipoyllysine <=> Acetyl-CoA + Enzyme N6-(dihydrolipoyl)lysine. Acetyl-CoA + Enzyme N6-(dihydrolipoyl)lysine <=> CoA + [Dihydrolipoyllysine-residue acetyltransferase] S-acetyldihydrolipoyllysine (R02569, EC 2.3.1.12). Catalysed by pyruvate dehydrogenase E2 component (dihydrolipoyllysine-residue acetyltransferase): aceF (CFAEC_09560).
- Alternative to steps 1-3: Pyruvate => Acetyl-CoA. Pyruvate + CoA + NAD+ <=> Acetyl-CoA + CO2 + NADH + H+ (R00209, EC 1.2.1.104). Catalysed by pyruvate dehydrogenase E1 component: aceE; dihydrolipoyl dehydrogenase: lpd (CFAEC_01525); pyruvate dehydrogenase E2 component (dihydrolipoyllysine-residue acetyltransferase): aceF.
4. Enzyme N6-(dihydrolipoyl)lysine <=> Enzyme N6-(lipoyl)lysine. Enzyme N6-(dihydrolipoyl)lysine + NAD+ <=> Enzyme N6-(lipoyl)lysine + NADH + H+ (R07618, EC 1.8.1.4). Catalysed by dihydrolipoyl dehydrogenase: lpd.

Further reactions
- D-Fructose 1,6-bisphosphate => D-Fructose 6-phosphate. D-Fructose 1,6-bisphosphate + H2O <=> D-Fructose 6-phosphate + Orthophosphate (R00762, EC 3.1.3.11). Catalysed by fructose-1,6-bisphosphatase II: glpX (CFAEC_04480).
- beta-D-Glucose => beta-D-Glucose 6-phosphate. ATP + beta-D-Glucose <=> ADP + beta-D-Glucose 6-phosphate (R01600, EC 2.7.1.2). Catalysed by glucokinase: glkA.
- alpha-D-Glucose 6-phosphate <=> beta-D-Glucose 6-phosphate (R02739, EC 5.3.1.9). Catalysed by glucose-6-phosphate isomerase: pgi.
- alpha-D-Glucose 6-phosphate <=> beta-D-Fructose 6-phosphate (R02740, EC 5.3.1.9). Catalysed by glucose-6-phosphate isomerase: pgi.
- D-Fructose 6-phosphate <=> D-Fructose 1,6-bisphosphate. Diphosphate + D-Fructose 6-phosphate <=> Orthophosphate + D-Fructose 1,6-bisphosphate (R00764, EC 2.7.1.90). Catalysed by ATP-dependent phosphofructokinase / diphosphate-dependent phosphofructokinase: pfkA.
- Pyruvate <=> Phosphoenolpyruvate. ATP + Pyruvate + H2O <=> AMP + Phosphoenolpyruvate + Orthophosphate (R00199, EC 2.7.9.2). Catalysed by pyruvate, water dikinase: cmdD (CFAEC_02325), ppsA1 (CFAEC_02330).
- (S)-Lactate <=> Pyruvate. (S)-Lactate + NAD+ <=> Pyruvate + NADH + H+ (R00703, EC 1.1.1.27). Catalysed by L-lactate dehydrogenase: ldhA (CFAEC_12830).
- Ethanol <=> Acetaldehyde. Ethanol + NADP+ <=> Acetaldehyde + NADPH + H+ (R00746, EC 1.1.1.2). Catalysed by alcohol dehydrogenase (NADP+): adhC2 (CFAEC_00675).

Modules complete in this genome
- Glycolysis, core module involving three-carbon compounds (M00002)
- Gluconeogenesis, oxaloacetate => fructose-6P (M00003)
- Glycolysis (Embden-Meyerhof pathway), glucose => pyruvate (M00001)
- Pyruvate oxidation, pyruvate => acetyl-CoA (M00307)
